One subsystem of AGORA2 Leptotrichia shahii DSM 19757, a genome-scale metabolic model of Leptotrichia shahii DSM 19757, version 2.01: 12 reactions and 9 genes.
Reactions are grouped by the subsystem they have in other AGORA2 strains.

1. 3,4-Dihydroxy-2-butanone-4-phosphate synthase, EC 4.1.99.12
   D-ribulose 5-phosphate(2-) => 3,4-dihydroxy-2-butanone 4-phosphate + Formate + proton  (cytoplasm)
   Genes: B031_RS0103810 and B031_RS0103810

2. riboflavin synthase, EC 2.5.1.9
   4-(1-D-Ribitylamino)-5-aminouracil + 3,4-dihydroxy-2-butanone 4-phosphate => 6,7-Dimethyl-8-(1-D-ribityl)lumazine + 2 Water + hydrogenphosphate  (cytoplasm)
   Genes: B031_RS0103795

3. riboflavin synthase, EC 2.5.1.9
   2 6,7-Dimethyl-8-(1-D-ribityl)lumazine => 4-(1-D-Ribitylamino)-5-aminouracil + Riboflavin  (cytoplasm)
   Genes: B031_RS0103805

4. Riboflavin Kinase, EC 2.7.1.26
   ATP + Riboflavin => ADP + FMN + proton  (cytoplasm)
   Genes: B031_RS0102095 and B031_RS0102095

5. FMN Adenylyltransferase, EC 2.7.7.2
   ATP + FMN + proton => Flavin adenine dinucleotide oxidized + Diphosphate  (cytoplasm)
   Genes: B031_RS0102095 and B031_RS0102095

6. Ferroxidase, EC 1.16.3.1
   4 Fe2+ + 4 proton + O2 => 4 Fe3+ + 2 Water  (cytoplasm)
   Genes: B031_RS0108465

7. GTP cyclohydrolase II, EC 3.5.4.25
   GTP + 3 Water => 2,5-Diamino-6-hydroxy-4-(5-phosphoribosylamino)-pyrimidine + Formate + 2 proton + Diphosphate  (cytoplasm)
   Genes: B031_RS0103810

8. diaminohydroxyphosphoribosylaminopyrimidine deaminase, EC 3.5.4.26
   2,5-Diamino-6-hydroxy-4-(5-phosphoribosylamino)-pyrimidine + Water + proton => 5-Amino-6-(5-phosphoribosylamino)uracil + Ammonium  (cytoplasm)
   Genes: B031_RS0103800 and B031_RS0103800

9. 5-amino-6-(5-phosphoribosylamino)uracil reductase, EC 1.1.1.193
   5-Amino-6-(5-phosphoribosylamino)uracil + proton + Nicotinamide adenine dinucleotide phosphate - reduced => 5-Amino-6-(5-phosphoribitylamino)uracil + Nicotinamide adenine dinucleotide phosphate  (cytoplasm)
   Genes: B031_RS0103800

10. pyrimidine phosphatase, EC 3.1.3.-
   5-Amino-6-(5-phosphoribitylamino)uracil + Water => 4-(1-D-Ribitylamino)-5-aminouracil + hydrogenphosphate  (cytoplasm)

11. GTP diphosphokinase, EC 2.7.6.5
   ATP + GTP => AMP + Guanosine 3-diphosphate 5-triphosphate + proton  (cytoplasm)
   Genes: B031_RS0106670

12. 5-Nucleotidase (dTMP), EC 3.1.3.35, 3.1.3.5, 3.1.3.89
   Water + NMN => hydrogenphosphate + N-Ribosylnicotinamide  (cytoplasm)
   Genes: B031_RS0108830 or B031_RS0108820

Subsystem: Vitamin B2 metabolism